EMBL GEMs Nitratireductor basaltis RR3 28: Anaplerotic Reactions
Organism: Nitratireductor basaltis RR3 28
6 reactions and 7 genes.
The model file names no subsystems; reactions are grouped by the subsystem or pathway that their identifiers have in BiGG, VMH, KEGG or MetaCyc, so a group may be only a fragment of its pathway.

1. Isocitrate lyase, EC 4.1.3.1
   Isocitrate → Glyoxylate + Succinate  (cytosol)
   Genes: WP_083649400.1

2. Malate synthase, EC 2.3.3.9
   Acetyl-CoA + Glyoxylate + H2O → CoA + H+ + L-Malate  (cytosol)
   Genes: WP_075997723.1

3. Malic enzyme (NADP), EC 1.1.1.40
   L-Malate + NADP+ → CO2 + NADPH + Pyruvate  (cytosol)
   Genes: WP_075996279.1

4. Inorganic diphosphatase, EC 3.6.1.1
   H2O + Diphosphate → H+ + 2 Phosphate  (cytosol)
   Genes: WP_075996496.1 or WP_075997487.1 or WP_083649628.1

5. Inorganic triphosphatase, EC 3.6.1.25
   H2O + Inorganic triphosphate → H+ + Phosphate + Diphosphate  (cytosol)
   Genes: WP_075996496.1 or WP_083649628.1

6. Phosphoenolpyruvate carboxykinase, EC 4.1.1.49
   ATP + Oxaloacetate → ADP + CO2 + Phosphoenolpyruvate  (cytosol)
   Genes: WP_075997721.1

Genes: WP_083649400.1, WP_075997723.1, WP_075996279.1, WP_075996496.1, WP_075997487.1, WP_083649628.1, WP_075997721.1